Pathway: Fat digestion and absorption - Ailuropoda melanoleuca (giant panda)
KEGG pathway aml04975
Organism: Ailuropoda melanoleuca (giant panda) (Eukaryotes > Animals > Mammals > Carnivora)
The steps and any description are KEGG's general ones. This genome's genes are matched to them by orthology.
Class: Organismal Systems > Digestive system

Fat is an important energy source from food. More than 95% of dietary fat is long-chain triacylglycerols (TAG), the remaining being phospholipids (4.5%) and sterols. In the small intestine lumen, dietary TAG is hydrolyzed to fatty acids (FA) and monoacylglycerols (MAG) by pancreatic lipase. These products are then emulsified with the help of phospholipids (PL) and bile acids (BA) present in bile to form micelles. Free FAs and MAGs are taken up by the enterocyte where they are rapidly resynthesized in endoplasmic reticulum (ER) to form TAG. PLs from the diet as well as bile - mainly LPA - too are absorbed by the enterocyte and are acylated to form phosphatidic acid (PA), which is also converted into TAG. Absorbed cholesterol (CL) is acylated to cholesterol esters (CE). Within the ER, TAG joins CE and apolipoprotein B (ApoB) to form chylomicrons that enter circulation through the lymph.

## Interactions and regulation (reference wiring, genes placed by orthology)
  FABP2 binds Fatty acid.
  FABP1 binds Fatty acid.

## Genes
  100469736: gastric triacylglycerol lipase-like [K14452; EC 3.1.1.3]
  PNLIP (100471594): pancreatic triacylglycerol lipase-like [K14073; EC 3.1.1.3]
  PNLIPRP1 (100470933): pancreatic lipase-related protein 1-like [K14074; EC 3.1.1.3]
  100471180: pancreatic lipase-related protein 2-like [K14075; EC 3.1.1.3]
  CEL (100472032): carboxyl ester lipase (bile salt-stimulated lipase) [K12298; EC 3.1.1.3, 3.1.1.13]
  PLA2G5 (100484745): calcium-dependent phospholipase A2-like [K01047; EC 3.1.1.4]
  PLA2G2E (100478212): group IIE secretory phospholipase A2-like [K01047; EC 3.1.1.4]
  100463545: group IID secretory phospholipase A2-like [K01047; EC 3.1.1.4]
  PLA2G2F (100463798): group IIF secretory phospholipase A2-like [K01047; EC 3.1.1.4]
  PLA2G2C (100464051): group IIC secretory phospholipase A2-like [K01047; EC 3.1.1.4]
  PLA2G10 (100471349): group 10 secretory phospholipase A2-like [K01047; EC 3.1.1.4]
  PLA2G3 (100479059): group 3 secretory phospholipase A2-like [K01047; EC 3.1.1.4]
  PLA2G12A (100475358): group XIIA secretory phospholipase A2-like [K01047; EC 3.1.1.4]
  PLA2G12B (100480927): group XIIB secretory phospholipase A2-like protein-like [K01047; EC 3.1.1.4]
  PLA2G1B (100473488): phospholipase A2-like [K01047; EC 3.1.1.4]
  PLA2G2D (117796269): group IID secretory phospholipase A2 [K01047; EC 3.1.1.4]
  CLPS (100481063): colipase [K14460]
  CD36 (100463982): platelet glycoprotein 4-like [K06259]
  GOT2 (100474677): aspartate aminotransferase [K14455; EC 2.6.1.1]
  FABP2 (100483039): fatty acid-binding protein, intestinal [K08751]
  FABP1 (100484021): fatty acid-binding protein, liver [K08750]
  SLC27A1 (100475614): long-chain fatty acid transport protein 1 [K08745; EC 6.2.1.-]
  SLC27A4 (100482159): long-chain fatty acid transport protein 4 [K08745; EC 6.2.1.-]
  AGPAT1 (100476518): 1-acyl-sn-glycerol-3-phosphate acyltransferase alpha-like [K13509; EC 2.3.1.51]
  AGPAT2 (100469184): 1-acyl-sn-glycerol-3-phosphate acyltransferase beta-like [K13509; EC 2.3.1.51]
  PLPP2 (100475075): lipid phosphate phosphohydrolase 2-like [K01080; EC 3.1.3.4, 3.1.3.113, 3.1.3.114, 3.1.3.115]
  PLPP1 (100479871): lipid phosphate phosphohydrolase 1-like [K01080; EC 3.1.3.4, 3.1.3.113, 3.1.3.114, 3.1.3.115]
  PLPP3 (100481127): lipid phosphate phosphohydrolase 3-like [K01080; EC 3.1.3.4, 3.1.3.113, 3.1.3.114, 3.1.3.115]
  MOGAT2 (100469063): 2-acylglycerol O-acyltransferase 2 [K14457; EC 2.3.1.22]
  MOGAT3 (100484228): 2-acylglycerol O-acyltransferase 3-like [K14456; EC 2.3.1.20, 2.3.1.22]
  DGAT1 (100479095): diacylglycerol O-acyltransferase 1-like [K11155; EC 2.3.1.20, 2.3.1.75, 2.3.1.76]
  DGAT2 (100468811): diacylglycerol O-acyltransferase 2-like [K11160; EC 2.3.1.20, 2.3.1.75]
  SCARB1 (100484067): scavenger receptor class B member 1-like [K13885]
  NPC1L1 (100478497): LOW QUALITY PROTEIN: NPC1-like intracellular cholesterol transporter 1 [K14461]
  ACAT2 (100477493): acetyl-CoA acetyltransferase 2 [K00626; EC 2.3.1.9]
  ACAT1 (100480384): acetyl-CoA acetyltransferase [K00626; EC 2.3.1.9]
  ABCG5 (100475530): ATP-binding cassette, sub-family G (WHITE), member 5 [K05683]
  ABCG8 (100466630): ATP-binding cassette, sub-family G (WHITE), member 8 [K05684]
  APOA4 (100480084): apolipoprotein A-IV [K08760]
  APOB (100473745): apolipoprotein B-100 [K14462]
  MTTP (100479021): microsomal triglyceride transfer protein large subunit [K14463]
  APOA1 (100477643): apolipoprotein A-I isoform X1 [K08757]
  ABCA1 (100483394): ATP-binding cassette, sub-family A (ABC1), member 1 [K05641]

## Compounds on the reference map, across all species
CoA; Acyl-CoA; Fatty acid; Diacylglycerol; Cholesterol; Phosphatidate; Triacylglycerol; 1-Acyl-sn-glycerol 3-phosphate; Phospholipid; Bile salt; 1-Acylglycerol; 2-Acylglycerol; Cholesterol ester

## Related pathways
  Glycerolipid metabolism; Tight junction; Pancreatic secretion; Bile secretion
